L-methionine biosynthesis via salvage pathway in Oesophagostomum dentatum

Class: Amino-acid biosynthesis. Proteins placed by automatic annotation (unreviewed entries).

Sub-pathway: L-methionine from S-methyl-5-thio-alpha-D-ribose 1-phosphate
Step 1 of 6: S-methyl-5-thioribose-1-phosphate isomerase (EC 5.3.1.23). Genes: OESDEN_04345 (A0A0B1TIS2)
  5-(methylsulfanyl)-alpha-D-ribose 1-phosphate = 5-(methylsulfanyl)-D-ribulose 1-phosphate [RHEA:19989]
